Pentose phosphate pathway in Flavobacterium terrigena

Class: Carbohydrate degradation. Proteins placed by automatic annotation (unreviewed entries).

Sub-pathway: D-glyceraldehyde 3-phosphate and beta-D-fructose 6-phosphate from D-ribose 5-phosphate and D-xylulose 5-phosphate (non-oxidative stage)
Step 2 of 3: transaldolase (EC 2.2.1.2). Genes: tal (SAMN05660918_0316, A0A1H6Q6L2)
  D-sedoheptulose 7-phosphate + D-glyceraldehyde 3-phosphate = D-erythrose 4-phosphate + beta-D-fructose 6-phosphate [RHEA:17053]
